EMBL GEMs Prevotella oryzae DSM 17970: Tyrosine metabolism
Organism: Prevotella oryzae DSM 17970
3 reactions and 1 gene.
The model file names no subsystems; reactions are grouped by the subsystem or pathway that their identifiers have in BiGG, VMH, KEGG or MetaCyc, so a group may be only a fragment of its pathway.

1. 4 carboxy 2 hydroxymuconate 6 semialdehyde dehydrogenase, EC 1.2.1.60
   H2O + NAD+ + 2-Hydroxy-5-carboxymethylmuconate-Semialdehyde => 2 H+ + NADH + 5-Carboxymethyl-2-hydroxymuconate  (cytosol)

2. 2-hydroxyhepta-2,4-diene-1,7-dioate isomerase
   2-Hydroxyhepta-2-4-dienedioate <=> 2-Oxohept-3-ene-1,7-dioate  (cytosol)
   Genes: WP_036880025.1

3. 2-oxo-hept-3-ene-1,7-dioate hydratase, EC 4.2.1.-
   H2O + 2-Oxohept-3-ene-1,7-dioate => 2,4-Dihydroxyhept-2-enedioate  (cytosol)